Acetyl-CoA biosynthesis in Amycolatopsis keratiniphila

Class: Metabolic intermediate biosynthesis. Proteins placed by automatic annotation (unreviewed entries).

Sub-pathway: acetyl-CoA from acetate
Step 1 of 2: acetate kinase (EC 2.7.2.1). Genes: ackA (AORI_4631, R4SXE3), ackA (AORI_2980, R4SZH3)
  acetate + ATP = acetyl phosphate + ADP [RHEA:11352]
